# Taurine and hypotaurine metabolism - Rhodococcus oxybenzonivorans
KEGG pathway roz00430
Organism: Rhodococcus oxybenzonivorans (Prokaryotes > Bacteria > Actinomycetota > Rhodococcus)
The steps and any description are KEGG's general ones. This genome's genes are matched to them by orthology.
Class: Metabolism > Metabolism of other amino acids

Phosphate acetyltransferase-acetate kinase pathway, acetyl-CoA => acetate (module M00579, complete in this genome)
1) Acetyl-CoA <=> Acetyl phosphate. Acetyl-CoA + Orthophosphate <=> CoA + Acetyl phosphate (R00230, EC 2.3.1.8). Catalysed by phosphate acetyltransferase: CBI38_07165.
2) Acetyl phosphate <=> Acetate. ATP + Acetate <=> ADP + Acetyl phosphate (R00315, EC 2.7.2.1). Catalysed by acetate kinase: CBI38_07170.

Further reactions
- L-Cysteate => Taurine. L-Cysteate <=> Taurine + CO2 (R01682, EC 4.1.1.15). Catalysed by glutamate decarboxylase: CBI38_20675.
- Sulfoacetaldehyde => Acetyl phosphate + Sulfite. Sulfoacetaldehyde + Orthophosphate <=> Acetyl phosphate + Sulfite (R05651, EC 2.3.3.15). Catalysed by sulfoacetaldehyde acetyltransferase: CBI38_30185.
- L-Glutamate => 2-Oxoglutarate. L-Glutamate + NAD+ + H2O <=> 2-Oxoglutarate + Ammonia + NADH + H+ (R00243, EC 1.4.1.2). Catalysed by glutamate dehydrogenase: CBI38_10985.
- Taurine => 5-L-Glutamyl-taurine. (5-L-Glutamyl)-peptide + Taurine <=> Peptide + 5-L-Glutamyl-taurine (R01687, EC 2.3.2.2). Catalysed by gamma-glutamyltranspeptidase / glutathione hydrolase: CBI38_03025, CBI38_21740.
- L-Alanine <=> Pyruvate. L-Alanine + NAD+ + H2O <=> Pyruvate + Ammonia + NADH + H+ (R00396, EC 1.4.1.1). Catalysed by alanine dehydrogenase: CBI38_30170.
- 3-Sulfino-L-alanine => Hypotaurine. 3-Sulfino-L-alanine <=> Hypotaurine + CO2 (R02466, EC 4.1.1.15). Catalysed by glutamate decarboxylase: CBI38_20675.

Compounds on the reference map, across all species
Pyruvate; Acetyl-CoA; L-Glutamate; 2-Oxoglutarate; Acetate; L-Alanine; Acetaldehyde; Sulfite; L-Cysteine; Acetyl phosphate; Taurine; L-Cysteate; Hypotaurine; Sulfoacetaldehyde; 3-Sulfino-L-alanine; Cysteamine; Taurocyamine; N-Phosphotaurocyamine; Taurocholate; 2-Hydroxyethanesulfonate; 5-L-Glutamyl-taurine; Aminoacetaldehyde; Sulfoacetate; Sulfoacetyl-CoA

Modules complete in this genome
- Phosphate acetyltransferase-acetate kinase pathway, acetyl-CoA => acetate (M00579)

Related pathways
- Cysteine and methionine metabolism; Cyanoamino acid metabolism; Glutathione metabolism; Pyruvate metabolism; Sulfur metabolism
